Arginine biosynthesis in Borrelia hermsii HS1

Genome GCF_001660005.1 (Spirochaetota); 2 of 12 orthologous groups present.

- ArgE, Acetylornithine deacetylase (COG0624; EC 3.5.1.16): AXX13_RS02855 (WP_043924460.1, 447 aa)
- ArgF, Ornithine carbamoyltransferase (COG0078; EC 2.1.3.3): AXX13_RS04275 (WP_012422589.1, 331 aa)
Not found in this genome: ArgA (COG1246), ArgJ (COG1364), ArgB (COG0548), ArgC (COG0002), ArgD (COG0160), ArgD (COG4992), CarA (COG0505), CarB (COG0458), ArgG (COG0137), ArgH (COG0165)
